Photosynthesis > photophosphorylation > ATP synthase complex > peripheral CF1 subcomplex > subunit gamma
Vanilla planifolia, MapMan bin assignment (PLAZA 5.0)

Identifier: 1.1.9.2.3
Parent bin: Photosynthesis > photophosphorylation > ATP synthase complex > peripheral CF1 subcomplex

Genes assigned to this bin (1):
- HPP92_015982
